Triacylglycerol biosynthesis in Actinopolyspora mortivallis

Class: Glycerolipid metabolism. Proteins placed by automatic annotation (unreviewed entries).

Member: diacylglycerol O-acyltransferase (EC 2.3.1.20). Genes: CEP50_11430 (A0A2T0GW01)
  an acyl-CoA + a 1,2-diacyl-sn-glycerol = a triacyl-sn-glycerol + CoA [RHEA:10868]
